Carbon fixation pathways in prokaryotes - Trichormus variabilis
KEGG pathway ava00720
Organism: Trichormus variabilis (Prokaryotes > Bacteria > Cyanobacteriota > Trichormus)
Derived from the reference map by orthology, which does not show that the pathway is active here.
Class: Metabolism > Energy metabolism

Carbon fixation is an important pathway for autotrophs living in various environments. Plants and cyanobacteria fix CO2 as organic compounds using solar energy mainly by the reductive pentose phosphate cycle (also called Calvin cycle, Calvin-Benson cycle, or Calvin-Benson-Bassham cycle). There are, at least, five additional carbon fixation pathways known to exist in autotrophic bacteria and archaea, which differ in reducing compounds, energy source, and oxygen sensitivity of enzymes. (i) The reductive citric acid cycle (Arnon-Buchanan cycle) is found in microaerophiles and anaerobes, such as green sulfur bacteria. In one complete turn of this cycle, four molecules of CO2 are fixed by the enzymes that are sensitive to oxygen, resulting in the production of one molecule of oxaloacetate, which is itself an intermediate of the cycle. (ii) The reductive acetyl-CoA pathway (Wood-Ljungdahl pathway) is found in strictly anaerobic bacteria and archaea (Proteobacteria, Planctomycetes, Spirochaetes, and Euryarchaeota), some of which are methane-forming. A bifunctional enzyme, carbon monoxide dehydrogenase/acetyl-CoA synthase, catalyzes the reactions from CO2 to CO and from CO2 to a methyl group, and then to generate acetyl-CoA. (iii) The 3-hydroxypropionate bicycle is found in some green non-sulphur bacteria of the family Chloroflexaceae. In one complete turn of this bicycle, three molecules of bicarbonate are converted into one molecule of pyruvate. In addition, this bicycle provides the secondary benefit of useful intermediates for biosynthesis: acetyl-CoA, glyoxylate, and succinyl-CoA. (iv) The hydroxypropionate-hydroxybutyrate cycle is found in aerobic Crenarchaeota, Acidianus, Metallosphaera, and Sulfolobales. Some of the intermediates and the carboxylation reactions are the same as in the 3-hydroxypropionate bicycle. One complete turn of this cycle generates two molecules of acetyl-CoA, one of which is reutilized in the the cycle and the other is removed for cell material biosynthesis. (v) The dicarboxylate-hydroxybutyrate cycle was named after its intermediates: succinate (a kind of dicarboxylate) and hydroxybutyrate. This cycle has been found only in Ignicoccus hospitals, a strictly anaerobic hyperthermophilic archaea. Recent genome study suggests that this cycle may exist in Desulfurococcales (to which Ignicoccus belongs) and Thermoproteales (a taxon close to the origin of archaea). The first half of the cycle, from acetyl-CoA to succinate-CoA, corresponds to the reductive citric acid cycle and the latter half of the cycle, from succinate-CoA to two molecules of acetyl-CoA, corresponds to the hydroxypropionate-hydroxybutyrate cycle.

Reductive citrate cycle (Arnon-Buchanan cycle) (module M00173, partly present)
Step 1: Acetyl-CoA => Pyruvate. 2 Reduced ferredoxin + Acetyl-CoA + CO2 + 2 H+ <=> 2 Oxidized ferredoxin + Pyruvate + CoA (R01196, EC 1.2.7.1). Catalysed by pyruvate-ferredoxin/flavodoxin oxidoreductase: Ava_1080, Ava_3046. Alternatively: Pyruvate + CoA + Oxidized flavodoxin <=> Acetyl-CoA + CO2 + Reduced flavodoxin (R10866, EC 1.2.8.1). Catalysed by pyruvate-ferredoxin/flavodoxin oxidoreductase: Ava_1080, Ava_3046.
Step 2: Pyruvate => Phosphoenolpyruvate. ATP + Pyruvate + H2O <=> AMP + Phosphoenolpyruvate + Orthophosphate (R00199, EC 2.7.9.2). Catalysed by pyruvate, water dikinase: Ava_0441, Ava_3388, Ava_3841, Ava_4569.
Step 3: Phosphoenolpyruvate => Oxaloacetate. Orthophosphate + Oxaloacetate <=> H2O + Phosphoenolpyruvate + CO2 (R00345, EC 4.1.1.31). Catalysed by phosphoenolpyruvate carboxylase: Ava_2134.
Step 4: Oxaloacetate => (S)-Malate. (S)-Malate + NAD+ <=> Oxaloacetate + NADH + H+ (R00342, EC 1.1.1.37). Catalysed by malate dehydrogenase: Ava_1273.
Step 5: (S)-Malate <=> Fumarate. (S)-Malate <=> Fumarate + H2O (R01082, EC 4.2.1.2). Catalysed by fumarate hydratase, class II: Ava_3556.
Step 6: Fumarate <=> Succinate. Quinone + Succinate <=> Hydroquinone + Fumarate (R02164, EC 1.3.5.1). Catalysed by succinate dehydrogenase flavoprotein subunit: Ava_0936; succinate dehydrogenase iron-sulfur subunit: Ava_0523; succinate dehydrogenase cytochrome b subunit: Ava_3648.
Step 7: Succinate => Succinyl-CoA. ATP + Succinate + CoA <=> ADP + Orthophosphate + Succinyl-CoA (R00405, EC 6.2.1.5). Catalysed by succinyl-CoA synthetase alpha subunit: Ava_1784; succinyl-CoA synthetase beta subunit: Ava_1783.
Step 8: Succinyl-CoA => 2-Oxoglutarate. Reaction R01197. No gene is listed for this step.
Step 9: 2-Oxoglutarate => Isocitrate. Isocitrate + NADP+ <=> 2-Oxoglutarate + CO2 + NADPH + H+ (R00267, EC 1.1.1.42). Catalysed by isocitrate dehydrogenase: Ava_4831.
Step 10: Isocitrate => cis-Aconitate. Isocitrate <=> cis-Aconitate + H2O (R01900, EC 4.2.1.3). Catalysed by aconitate hydratase 2 / 2-methylisocitrate dehydratase: Ava_0569.
Step 11: cis-Aconitate => Citrate. Citrate <=> cis-Aconitate + H2O (R01325, EC 4.2.1.3). Catalysed by aconitate hydratase 2 / 2-methylisocitrate dehydratase: Ava_0569.
Step 12: Citrate => (3S)-Citryl-CoA. Reaction R01322. No gene is listed for this step.
Step 13: (3S)-Citryl-CoA => Oxaloacetate + Acetyl-CoA. Reaction R00354. No gene is listed for this step.

Further reactions
- Acetyl-CoA => Malonyl-CoA. ATP + Acetyl-CoA + HCO3- <=> ADP + Orthophosphate + Malonyl-CoA (R00742, EC 6.4.1.2). Catalysed by acetyl-CoA carboxylase, biotin carboxylase subunit: Ava_0516; acetyl-CoA carboxylase carboxyl transferase subunit alpha: Ava_2535; acetyl-CoA carboxylase carboxyl transferase subunit beta: Ava_0185; acetyl-CoA carboxylase biotin carboxyl carrier protein: Ava_2314.
- 10-Formyltetrahydrofolate => 5,10-Methenyltetrahydrofolate. 5,10-Methenyltetrahydrofolate + H2O <=> 10-Formyltetrahydrofolate + H+ (R01655, EC 3.5.4.9). Catalysed by methylenetetrahydrofolate dehydrogenase (NADP+) / methenyltetrahydrofolate cyclohydrolase: Ava_2703.
- 5,10-Methenyltetrahydrofolate => 5,10-Methylenetetrahydrofolate. 5,10-Methylenetetrahydrofolate + NADP+ <=> 5,10-Methenyltetrahydrofolate + NADPH (R01220, EC 1.5.1.5). Catalysed by methylenetetrahydrofolate dehydrogenase (NADP+) / methenyltetrahydrofolate cyclohydrolase: Ava_2703.
- 5,10-Methylenetetrahydrofolate => 5-Methyltetrahydrofolate. 5-Methyltetrahydrofolate + NAD+ <=> 5,10-Methylenetetrahydrofolate + NADH + H+ (R07168, EC 1.5.1.54). Catalysed by methylenetetrahydrofolate reductase (NADH): Ava_2992.
- Acetyl phosphate <=> Acetate. ATP + Acetate <=> ADP + Acetyl phosphate (R00315, EC 2.7.2.1). Catalysed by acetate kinase: Ava_0490.
- Acetate => Acetyl-CoA. ATP + Acetate + CoA <=> AMP + Diphosphate + Acetyl-CoA (R00235, EC 6.2.1.1). Catalysed by acetyl-CoA synthetase: Ava_1206.

Compounds on the reference map, across all species
CO2; Pyruvate; Acetyl-CoA; 2-Oxoglutarate; Acetate; Oxaloacetate; Succinate; Glyoxylate; Formate; Phosphoenolpyruvate; Malonyl-CoA; Succinyl-CoA; Propanoyl-CoA; Tetrahydrofolate; Fumarate; 5,10-Methylenetetrahydrofolate; (S)-Malate; Citrate; 3-Oxopropanoate; Acetyl phosphate; Succinate semialdehyde; 10-Formyltetrahydrofolate; CO; HCO3-; Isocitrate; Acetoacetyl-CoA; cis-Aconitate; 5-Methyltetrahydrofolate; 5,10-Methenyltetrahydrofolate; (3S)-Citryl-CoA; (S)-Methylmalonyl-CoA; Crotonoyl-CoA; Propenoyl-CoA; 4-Hydroxybutanoic acid; (3S)-Citramalyl-CoA; 3-Hydroxypropanoate; (S)-3-Hydroxybutanoyl-CoA; (R)-Methylmalonyl-CoA; L-Malyl-CoA; 3-Hydroxypropionyl-CoA; L-erythro-3-Methylmalyl-CoA; 2-Methylfumaryl-CoA; 4-Hydroxybutyryl-CoA; 3-Methylfumaryl-CoA

Related pathways
- Carbon fixation by Calvin cycle
